# Glycolysis / Gluconeogenesis - Tremella mesenterica
KEGG pathway tms00010
Organism: Tremella mesenterica (Eukaryotes > Fungi > Basidiomycetes > Tremellomycetes)
The steps and any description are KEGG's general ones. This genome's genes are matched to them by orthology.
Class: Metabolism > Carbohydrate metabolism

Glycolysis is the process of converting glucose into pyruvate and generating small amounts of ATP (energy) and NADH (reducing power). It is a central pathway that produces important precursor metabolites: six-carbon compounds of glucose-6P and fructose-6P and three-carbon compounds of glycerone-P, glyceraldehyde-3P, glycerate-3P, phosphoenolpyruvate, and pyruvate. Acetyl-CoA, another important precursor metabolite, is produced by oxidative decarboxylation of pyruvate. When the enzyme genes of this pathway are examined in completely sequenced genomes, the reaction steps of three-carbon compounds from glycerone-P to pyruvate form a conserved core module, which is found in almost all organisms and which sometimes contains operon structures in bacterial genomes. Gluconeogenesis is a synthesis pathway of glucose from noncarbohydrate precursors. It is essentially a reversal of glycolysis with minor variations of alternative paths.

Glycolysis (Embden-Meyerhof pathway), glucose => pyruvate (module M00001, complete in this genome):
(1) alpha-D-Glucose => alpha-D-Glucose 6-phosphate. ATP + alpha-D-Glucose <=> ADP + alpha-D-Glucose 6-phosphate (R01786, EC 2.7.1.1). Catalysed by hexokinase: TREMEDRAFT_39033, TREMEDRAFT_39456.
(2) alpha-D-Glucose 6-phosphate <=> D-Fructose 6-phosphate (R13199, EC 5.3.1.9). Catalysed by glucose-6-phosphate isomerase: TREMEDRAFT_40952.
(3) D-Fructose 6-phosphate => D-Fructose 1,6-bisphosphate. ATP + D-Fructose 6-phosphate <=> ADP + D-Fructose 1,6-bisphosphate (R00756, EC 2.7.1.11). Catalysed by 6-phosphofructokinase 1: TREMEDRAFT_37662.
(4) D-Fructose 1,6-bisphosphate <=> Glycerone phosphate + D-Glyceraldehyde 3-phosphate (R01068, EC 4.1.2.13). Catalysed by fructose-bisphosphate aldolase, class II: TREMEDRAFT_56858, TREMEDRAFT_65569.
(5) Glycerone phosphate <=> D-Glyceraldehyde 3-phosphate. D-Glyceraldehyde 3-phosphate <=> Glycerone phosphate (R01015, EC 5.3.1.1). Catalysed by triosephosphate isomerase (TIM): TREMEDRAFT_40506.
(6) D-Glyceraldehyde 3-phosphate <=> 3-Phospho-D-glyceroyl phosphate. D-Glyceraldehyde 3-phosphate + Orthophosphate + NAD+ <=> 3-Phospho-D-glyceroyl phosphate + NADH + H+ (R01061, EC 1.2.1.12). Catalysed by glyceraldehyde 3-phosphate dehydrogenase (phosphorylating): TREMEDRAFT_46109.
(7) 3-Phospho-D-glyceroyl phosphate <=> 3-Phospho-D-glycerate. ATP + 3-Phospho-D-glycerate <=> ADP + 3-Phospho-D-glyceroyl phosphate (R01512, EC 2.7.2.3). Catalysed by phosphoglycerate kinase: TREMEDRAFT_57271.
(8) 3-Phospho-D-glycerate <=> 2-Phospho-D-glycerate. 2-Phospho-D-glycerate <=> 3-Phospho-D-glycerate (R01518, EC 5.4.2.12). Catalysed by 2,3-bisphosphoglycerate-independent phosphoglycerate mutase: TREMEDRAFT_72064.
(9) 2-Phospho-D-glycerate <=> Phosphoenolpyruvate. 2-Phospho-D-glycerate <=> Phosphoenolpyruvate + H2O (R00658, EC 4.2.1.11). Catalysed by enolase 1/2/3: TREMEDRAFT_37142.
(10) Phosphoenolpyruvate => Pyruvate. ATP + Pyruvate <=> ADP + Phosphoenolpyruvate (R00200, EC 2.7.1.40). Catalysed by pyruvate kinase: TREMEDRAFT_38747.

Gluconeogenesis, oxaloacetate => fructose-6P (module M00003, complete in this genome):
(1) Oxaloacetate => Phosphoenolpyruvate. ATP + Oxaloacetate <=> ADP + Phosphoenolpyruvate + CO2 (R00341, EC 4.1.1.49). Catalysed by phosphoenolpyruvate carboxykinase (ATP): TREMEDRAFT_41495.
(2) Phosphoenolpyruvate <=> 2-Phospho-D-glycerate. Reaction R00658 (TREMEDRAFT_37142), as in step 9 of module M00001.
(3) 2-Phospho-D-glycerate <=> 3-Phospho-D-glycerate. Reaction R01518 (TREMEDRAFT_72064), as in step 8 of module M00001.
(4) 3-Phospho-D-glycerate <=> 3-Phospho-D-glyceroyl phosphate. Reaction R01512 (TREMEDRAFT_57271), as in step 7 of module M00001.
(5) 3-Phospho-D-glyceroyl phosphate <=> D-Glyceraldehyde 3-phosphate. Reaction R01061 (TREMEDRAFT_46109), as in step 6 of module M00001.
(6) D-Glyceraldehyde 3-phosphate <=> Glycerone phosphate. Reaction R01015 (TREMEDRAFT_40506), as in step 5 of module M00001.
(7) Glycerone phosphate + D-Glyceraldehyde 3-phosphate <=> D-Fructose 1,6-bisphosphate. Reaction R01068 (TREMEDRAFT_56858, TREMEDRAFT_65569), as in step 4 of module M00001.
(8) D-Fructose 1,6-bisphosphate => D-Fructose 6-phosphate. D-Fructose 1,6-bisphosphate + H2O <=> D-Fructose 6-phosphate + Orthophosphate (R00762, EC 3.1.3.11). Catalysed by fructose-1,6-bisphosphatase I: TREMEDRAFT_68252.

Pyruvate oxidation, pyruvate => acetyl-CoA (module M00307, complete in this genome):
(1) Pyruvate + Thiamin diphosphate => 2-(alpha-Hydroxyethyl)thiamine diphosphate. Pyruvate + Thiamin diphosphate <=> 2-(alpha-Hydroxyethyl)thiamine diphosphate + CO2 (R00014, EC 1.2.4.1, 4.1.1.1). Catalysed by pyruvate dehydrogenase E1 component subunit alpha: TREMEDRAFT_44393; pyruvate dehydrogenase E1 component subunit beta: TREMEDRAFT_73309; pyruvate decarboxylase: TREMEDRAFT_71102.
(2) 2-(alpha-Hydroxyethyl)thiamine diphosphate + Enzyme N6-(lipoyl)lysine <=> [Dihydrolipoyllysine-residue acetyltransferase] S-acetyldihydrolipoyllysine + Thiamin diphosphate (R03270, EC 1.2.4.1). Catalysed by pyruvate dehydrogenase E1 component subunit alpha: TREMEDRAFT_44393; pyruvate dehydrogenase E1 component subunit beta: TREMEDRAFT_73309.
(3) [Dihydrolipoyllysine-residue acetyltransferase] S-acetyldihydrolipoyllysine <=> Acetyl-CoA + Enzyme N6-(dihydrolipoyl)lysine. Acetyl-CoA + Enzyme N6-(dihydrolipoyl)lysine <=> CoA + [Dihydrolipoyllysine-residue acetyltransferase] S-acetyldihydrolipoyllysine (R02569, EC 2.3.1.12). Catalysed by pyruvate dehydrogenase E2 component (dihydrolipoyllysine-residue acetyltransferase): TREMEDRAFT_74672.
- Alternative to steps 1-3: Pyruvate => Acetyl-CoA. Pyruvate + CoA + NAD+ <=> Acetyl-CoA + CO2 + NADH + H+ (R00209, EC 1.2.1.104). Catalysed by pyruvate dehydrogenase E1 component subunit alpha: TREMEDRAFT_44393; pyruvate dehydrogenase E1 component subunit beta: TREMEDRAFT_73309; dihydrolipoyl dehydrogenase: TREMEDRAFT_39666; pyruvate dehydrogenase E2 component (dihydrolipoyllysine-residue acetyltransferase): TREMEDRAFT_74672.
(4) Enzyme N6-(dihydrolipoyl)lysine <=> Enzyme N6-(lipoyl)lysine. Enzyme N6-(dihydrolipoyl)lysine + NAD+ <=> Enzyme N6-(lipoyl)lysine + NADH + H+ (R07618, EC 1.8.1.4). Catalysed by dihydrolipoyl dehydrogenase: TREMEDRAFT_39666.

Further reactions:
- beta-D-Glucose => beta-D-Glucose 6-phosphate. ATP + beta-D-Glucose <=> ADP + beta-D-Glucose 6-phosphate (R01600, EC 2.7.1.1). Catalysed by hexokinase: TREMEDRAFT_39033, TREMEDRAFT_39456.
- alpha-D-Glucose 6-phosphate <=> beta-D-Glucose 6-phosphate (R02739, EC 5.1.3.15, 5.3.1.9). Catalysed by glucose-6-phosphate 1-epimerase: TREMEDRAFT_69533; glucose-6-phosphate isomerase: TREMEDRAFT_40952.
- alpha-D-Glucose 6-phosphate <=> beta-D-Fructose 6-phosphate (R02740, EC 5.3.1.9). Catalysed by glucose-6-phosphate isomerase: TREMEDRAFT_40952.
- Acetate => Acetyl-CoA. ATP + Acetate + CoA <=> AMP + Diphosphate + Acetyl-CoA (R00235, EC 6.2.1.1). Catalysed by acetyl-CoA synthetase: TREMEDRAFT_45054.
- 2-(alpha-Hydroxyethyl)thiamine diphosphate => Acetaldehyde. Acetaldehyde + Thiamin diphosphate <=> 2-(alpha-Hydroxyethyl)thiamine diphosphate (R00755, EC 4.1.1.1). Catalysed by pyruvate decarboxylase: TREMEDRAFT_71102.
- Acetaldehyde <=> Acetate. Acetaldehyde + NAD+ + H2O <=> Acetate + NADH + H+ (R00710, EC 1.2.1.3). Catalysed by aldehyde dehydrogenase (NAD+): TREMEDRAFT_34131, TREMEDRAFT_64862, TREMEDRAFT_68634; aldehyde dehydrogenase family 7 member A1: TREMEDRAFT_61600.
- Ethanol <=> Acetaldehyde. Ethanol + NADP+ <=> Acetaldehyde + NADPH + H+ (R00746, EC 1.1.1.2). Catalysed by alcohol dehydrogenase (NADP+): TREMEDRAFT_59048.
- Ethanol <=> Acetaldehyde. Ethanol + NAD+ <=> Acetaldehyde + NADH + H+ (R00754, EC 1.1.1.1). Catalysed by S-(hydroxymethyl)glutathione dehydrogenase / alcohol dehydrogenase: TREMEDRAFT_70233; alcohol dehydrogenase, propanol-preferring: TREMEDRAFT_57311.
- D-Glucose 1-phosphate <=> alpha-D-Glucose 6-phosphate (R00959, EC 5.4.2.2). Catalysed by phosphoglucomutase: TREMEDRAFT_45127.

Compounds on the reference map, across all species:
Pyruvate; Acetyl-CoA; D-Glucose; Acetate; Oxaloacetate; Thiamin diphosphate; Phosphoenolpyruvate; Acetaldehyde; D-Fructose 6-phosphate; D-Glucose 1-phosphate; Glycerone phosphate; D-Glyceraldehyde 3-phosphate; (S)-Lactate; 3-Phospho-D-glycerate; beta-D-Glucose; 3-Phospho-D-glyceroyl phosphate; alpha-D-Glucose; D-Fructose 1,6-bisphosphate; Ethanol; 2-Phospho-D-glycerate; alpha-D-Glucose 6-phosphate; 2,3-Bisphospho-D-glycerate; beta-D-Glucose 6-phosphate; Salicin; 2-(alpha-Hydroxyethyl)thiamine diphosphate; Arbutin; Arbutin 6-phosphate; Salicin 6-phosphate; Enzyme N6-(lipoyl)lysine; Enzyme N6-(dihydrolipoyl)lysine; [Dihydrolipoyllysine-residue acetyltransferase] S-acetyldihydrolipoyllysine

Modules complete in this genome:
- Glycolysis, core module involving three-carbon compounds (M00002)
- Gluconeogenesis, oxaloacetate => fructose-6P (M00003)
- Glycolysis (Embden-Meyerhof pathway), glucose => pyruvate (M00001)
- Pyruvate oxidation, pyruvate => acetyl-CoA (M00307)

Related pathways:
- Citrate cycle (TCA cycle); Pentose phosphate pathway; Starch and sucrose metabolism; Pyruvate metabolism; Propanoate metabolism; Carbon fixation by Calvin cycle
